Organism: Saccharomonospora cyanea NA-134. Proteins placed by automatic annotation (unreviewed entries).

Member: phenylacetate--CoA ligase (EC 6.2.1.30). Genes: SaccyDRAFT_3531 (H5XCW5)
  2-phenylacetate + ATP + CoA = phenylacetyl-CoA + AMP + diphosphate [RHEA:20956]

Pathway: phenylacetate degradation (aromatic compound metabolism) in Saccharomonospora cyanea NA-134.
